Organism: Catellatospora bangladeshensis. Proteins placed by automatic annotation (unreviewed entries).

Other members. Genes: Cba03nite_47030 (A0A8J3JIT3), Cba03nite_36990 (A0A8J3JNZ3), Cba03nite_72790 (A0A8J3NMD1)

Pathway: xylan degradation (glycan degradation) in Catellatospora bangladeshensis.
